Target: Tcf25
Organism: Rattus norvegicus (translated from human by orthology)
Evidence: text mining, prediction, high-throughput screens or automatic expansion of pathway diagrams; not curated as such by hand
Identifier: A0A8I6ASZ5
Protein name: Ribosome quality control complex subunit TCF25

Text-mined or predicted regulation:
- E2f4 regulates transcription of Tcf25 [HTRIdb, PAZAR, DoRothEA confidence D; PMID 17531812]
- Transcription factors without a cited paper, each regulates transcription of Tcf25: A0A8I5ZMQ8 [ARACNe-GTEx, PAZAR, DoRothEA confidence D]; A6IHU9, Egr1, Ets1, Foxa1, Mitf, Tfap2c, Zfp263 [PAZAR, DoRothEA confidence D]; A6JL80, Foxp2, Hbp1, Mynn, Srebf2, Zhx2 [ReMap, DoRothEA confidence D]; Mbd1, Thap1 [ARACNe-GTEx, ReMap, DoRothEA confidence C]